MapMan bin: External stimuli response > temperature > cold response > ICE-CBF cold acclimation transcriptional cascade > transcription factor (CBF/DREB1)
Species: Quercus lobata
Database: MapMan bin assignment (PLAZA 5.0)
Identifier: 26.4.3.4.2
Parent bin: External stimuli response > temperature > cold response > ICE-CBF cold acclimation transcriptional cascade

Genes assigned to this bin (16):
LOC115957692, LOC115957722, LOC115958158, LOC115958159, LOC115959719, LOC115959720, LOC115960778, LOC115969102, LOC115971854, LOC115993637, LOC115993854, LOC115994143, LOC115994590, QL06p044813, QL08p055576, QL09p015560
